Pathway: Other types of O-glycan biosynthesis - Corynebacterium pseudopelargi
KEGG pathway cpso00514
Organism: Corynebacterium pseudopelargi (Prokaryotes > Bacteria > Actinomycetota > Corynebacterium)
Genes are placed on KEGG's reference pathway by orthology. The organism may not use every step.
Class: Metabolism > Glycan biosynthesis and metabolism

O-linked glycosylation is the attachment of monosaccharides to the hydroxyl groups of amino acids, mostly serine and threonine, and is found in eukaryotes, archaea and bacteria. O-glycans exhibit diverse types of modifications where the innermost monosaccharide is N-acetylgalactosamine (map00512), mannose in mammals (map00515), and others (this map) including N-acetylglucosamine, fucose, glucose, galactose, mannose in yeast and arabinose in plants.

Reactions
* Dolichyl phosphate D-mannose + [Protein]-L-serine <=> Dolichyl phosphate + G13027 (R07620, EC 2.4.1.109). Catalysed by dolichyl-phosphate-mannose-protein mannosyltransferase: pmt (CPPEL_07765).
